Organism: Physcomitrium patens
Source: MapMan bin assignment (MapMan store resource 542)

Genes assigned to this bin (4):
pp3c1_21760v3.1, pp3c15_11920v3.1, pp3c14_4880v3.1, pp3c2_16080v3.1

MapMan bin: External stimuli response > pathogen > defense mechanisms > systemic acquired resistance (SAR) > NPR1-interactive transcription factor (TGA)
Identifier: 26.9.3.1.2
Parent bin: External stimuli response > pathogen > defense mechanisms > systemic acquired resistance (SAR)
